AMP biosynthesis via salvage pathway in Pseudooceanicola albus

Class: Purine metabolism. Proteins placed by automatic annotation (unreviewed entries).

Sub-pathway: AMP from ADP
Step 1 of 1: adenylate kinase (EC 2.7.4.3). Genes: adk (GR170_05615, A0A6L7FZT0)
  AMP + ATP = 2 ADP [RHEA:12973]

Sub-pathway: AMP from adenine
Step 1 of 1: adenine phosphoribosyltransferase (EC 2.4.2.7). Genes: apt (GR170_05145, A0A6L7FZH1)
  AMP + diphosphate = 5-phospho-alpha-D-ribose 1-diphosphate + adenine [RHEA:16609]
